5-phospho-alpha-D-ribose 1-diphosphate biosynthesis in Acetivibrio thermocellus ATCC 27405

Class: Metabolic intermediate biosynthesis. Proteins placed by automatic annotation (unreviewed entries).

Sub-pathway: 5-phospho-alpha-D-ribose 1-diphosphate from D-ribose 5-phosphate (route I)
Step 1 of 1: ribose-phosphate diphosphokinase (EC 2.7.6.1). Genes: prs (Cthe_2630, A3DIQ0)
  D-ribose 5-phosphate + ATP = 5-phospho-alpha-D-ribose 1-diphosphate + AMP + H(+) [RHEA:15609]
